Thiamine diphosphate biosynthesis in Micromonospora avicenniae

Class: Cofactor biosynthesis. Proteins placed by automatic annotation (unreviewed entries).

Sub-pathway: 4-amino-2-methyl-5-diphosphomethylpyrimidine from 5-amino-1-(5-phospho-D-ribosyl)imidazole
Step 2 of 3: hydroxymethylpyrimidine kinase (EC 2.7.1.49); phosphooxymethylpyrimidine kinase (EC 2.7.4.7). Genes: SAMN05444858_101183 (A0A1N6Q5J1)
  4-amino-5-hydroxymethyl-2-methylpyrimidine + ATP = 4-amino-2-methyl-5-(phosphooxymethyl)pyrimidine + ADP + H(+) [RHEA:23096]
  4-amino-2-methyl-5-(phosphooxymethyl)pyrimidine + ATP = 4-amino-2-methyl-5-(diphosphooxymethyl)pyrimidine + ADP [RHEA:19893]

Sub-pathway: thiamine phosphate from 4-amino-2-methyl-5-diphosphomethylpyrimidine and 4-methyl-5-(2-phosphoethyl)-thiazole
Step 1 of 1: thiamine phosphate synthase (EC 2.5.1.3). Genes: thiE (SAMN05444858_101188, A0A1N6Q5Y8)
  2-(2-carboxy-4-methylthiazol-5-yl)ethyl phosphate + 4-amino-2-methyl-5-(diphosphooxymethyl)pyrimidine + 2 H(+) = thiamine phosphate + CO2 + diphosphate [RHEA:47848]
  4-methyl-5-(2-phosphooxyethyl)-thiazole + 4-amino-2-methyl-5-(diphosphooxymethyl)pyrimidine + H(+) = thiamine phosphate + diphosphate [RHEA:22328]
  2-[(2R,5Z)-2-carboxy-4-methylthiazol-5(2H)-ylidene]ethyl phosphate + 4-amino-2-methyl-5-(diphosphooxymethyl)pyrimidine + 2 H(+) = thiamine phosphate + CO2 + diphosphate [RHEA:47844]

Sub-pathway: thiamine diphosphate from thiamine phosphate
Step 1 of 1: thiamine-phosphate kinase (EC 2.7.4.16). Genes: thiL (SAMN05444858_106215, A0A1N6Y9Q7)
  thiamine phosphate + ATP = thiamine diphosphate + ADP [RHEA:15913]

Not placed at a step:
Member: glycine oxidase (EC 1.4.3.19). Genes: SAMN05444858_101187 (A0A1N6Q5X6)
  glycine + O2 + H2O = glyoxylate + H2O2 + NH4(+) [RHEA:11532]
Member: phosphomethylpyrimidine synthase (EC 4.1.99.17). Genes: thiC (SAMN05444858_101182, A0A1N6Q5F3)
  5-amino-1-(5-phospho-beta-D-ribosyl)imidazole + S-adenosyl-L-methionine = 4-amino-2-methyl-5-(phosphooxymethyl)pyrimidine + CO + 5'-deoxyadenosine + formate + L-methionine + 3 H(+) [RHEA:24840]
Member: thiazole synthase (EC 2.8.1.10). Genes: thiG (SAMN05444858_101185, A0A1N6Q5P6)
  [ThiS sulfur-carrier protein]-C-terminal-Gly-aminoethanethioate + 2-iminoacetate + 1-deoxy-D-xylulose 5-phosphate = [ThiS sulfur-carrier protein]-C-terminal Gly-Gly + 2-[(2R,5Z)-2-carboxy-4-methylthiazol-5(2H)-ylidene]ethyl phosphate + 2 H2O + H(+) [RHEA:26297]
